# O-Antigen nucleotide sugar biosynthesis - Candidatus Endoriftia persephonae
KEGG pathway eps00541
Organism: Candidatus Endoriftia persephonae (Prokaryotes > Bacteria > other Gammaproteobacteria > Endoriftia)
Projected from a reference pathway through KEGG orthologs, so not all of it need apply to this organism.
Only part of this genome's gene assignments is listed here.
Class: Metabolism > Glycan biosynthesis and metabolism

## CMP-KDO biosynthesis, ribulose-5P => CMP-KDO (module M00063, complete in this genome)
1. D-Ribulose 5-phosphate <=> D-Arabinose 5-phosphate. D-Arabinose 5-phosphate <=> D-Ribulose 5-phosphate (R01530, EC 5.3.1.13). Catalysed by arabinose-5-phosphate isomerase: L0Y14_15475.
2. D-Arabinose 5-phosphate => 3-Deoxy-D-manno-octulosonate 8-phosphate. 3-Deoxy-D-manno-octulosonate 8-phosphate + Orthophosphate <=> Phosphoenolpyruvate + D-Arabinose 5-phosphate + H2O (R03254, EC 2.5.1.55). Catalysed by 2-dehydro-3-deoxyphosphooctonate aldolase (KDO 8-P synthase): kdsA (L0Y14_04615).
3. 3-Deoxy-D-manno-octulosonate 8-phosphate => 3-Deoxy-D-manno-octulosonate. 3-Deoxy-D-manno-octulosonate 8-phosphate + H2O <=> 3-Deoxy-D-manno-octulosonate + Orthophosphate (R03350, EC 3.1.3.45). Catalysed by 3-deoxy-D-manno-octulosonate 8-phosphate phosphatase (KDO 8-P phosphatase): kdsC (L0Y14_15480).
4. 3-Deoxy-D-manno-octulosonate => CMP-3-deoxy-D-manno-octulosonate. CTP + 3-Deoxy-D-manno-octulosonate <=> Diphosphate + CMP-3-deoxy-D-manno-octulosonate (R03351, EC 2.7.7.38). Catalysed by 3-deoxy-manno-octulosonate cytidylyltransferase (CMP-KDO synthetase): kdsB (L0Y14_06995).

## dTDP-L-Rha biosynthesis, Glc-1P => dTDP-L-Rha (module M00793, complete in this genome)
1. D-Glucose 1-phosphate => dTDP-glucose. dTTP + D-Glucose 1-phosphate <=> Diphosphate + dTDP-glucose (R02328, EC 2.7.7.24). Catalysed by glucose-1-phosphate thymidylyltransferase: rfbA (L0Y14_06025).
2. dTDP-glucose => dTDP-4-oxo-6-deoxy-D-glucose. dTDP-glucose <=> dTDP-4-oxo-6-deoxy-D-glucose + H2O (R06513, EC 4.2.1.46). Catalysed by dTDP-glucose 4,6-dehydratase: rfbB (L0Y14_06020).
3. dTDP-4-oxo-6-deoxy-D-glucose <=> dTDP-4-dehydro-beta-L-rhamnose (R06514, EC 5.1.3.13). Catalysed by dTDP-4-dehydrorhamnose 3,5-epimerase: rfbC (L0Y14_06030).
4. dTDP-4-dehydro-beta-L-rhamnose => dTDP-L-rhamnose. dTDP-L-rhamnose + NADP+ <=> dTDP-4-dehydro-beta-L-rhamnose + NADPH + H+ (R02777, EC 1.1.1.133). Catalysed by dTDP-4-dehydrorhamnose reductase: rfbD (L0Y14_06035).

## ADP-LDmanHep biosynthesis, sedoheptulose-7P => ADP-LDmanHep (module M00064, partly present)
1. Sedoheptulose 7-phosphate => D-glycero-beta-D-manno-Heptose 7-phosphate. Reaction R05645.
2. D-glycero-beta-D-manno-Heptose 7-phosphate => D-glycero-beta-D-manno-Heptose 1,7-bisphosphate. ATP + D-glycero-beta-D-manno-Heptose 7-phosphate <=> ADP + D-glycero-beta-D-manno-Heptose 1,7-bisphosphate (R05646, EC 2.7.1.167). Catalysed by D-beta-D-heptose 7-phosphate kinase / D-beta-D-heptose 1-phosphate adenosyltransferase: hldE (L0Y14_01590).
3. D-glycero-beta-D-manno-Heptose 1,7-bisphosphate => D-glycero-beta-D-manno-Heptose 1-phosphate. D-glycero-beta-D-manno-Heptose 1,7-bisphosphate + H2O <=> D-glycero-beta-D-manno-Heptose 1-phosphate + Orthophosphate (R05647, EC 3.1.3.82). Catalysed by D-glycero-D-manno-heptose 1,7-bisphosphate phosphatase: gmhB (L0Y14_00035).
4. D-glycero-beta-D-manno-Heptose 1-phosphate => ADP-D-glycero-beta-D-manno-heptose. ATP + D-glycero-beta-D-manno-Heptose 1-phosphate <=> Diphosphate + ADP-D-glycero-beta-D-manno-heptose (R05644, EC 2.7.7.70). Catalysed by D-beta-D-heptose 7-phosphate kinase / D-beta-D-heptose 1-phosphate adenosyltransferase: hldE.
5. ADP-D-glycero-beta-D-manno-heptose => ADP-L-glycero-beta-D-manno-heptose. Reaction R05176.

## UDP-GalNAcA biosynthesis, UDP-GlcNAc => UDP-GalNAcA (module M01036, partly present)
1. UDP-N-acetyl-alpha-D-glucosamine => UDP-N-acetyl-2-amino-2-deoxy-D-glucuronate. UDP-N-acetyl-alpha-D-glucosamine + 2 NAD+ + H2O <=> UDP-N-acetyl-2-amino-2-deoxy-D-glucuronate + 2 NADH + 2 H+ (R00421, EC 1.1.1.136). Catalysed by UDP-N-acetyl-D-glucosamine/UDP-N-acetyl-D-galactosamine dehydrogenase: tviB (L0Y14_10840).
2. UDP-N-acetyl-2-amino-2-deoxy-D-glucuronate <=> UDP-N-acetyl-D-galactosaminuronic acid. Reaction R08706.
3. From the substrate of step 1: UDP-N-acetyl-alpha-D-glucosamine => UDP-N-acetyl-D-galactosamine. Reaction R00418.
4. UDP-N-acetyl-D-galactosamine => UDP-N-acetyl-D-galactosaminuronic acid. UDP-N-acetyl-D-galactosamine + 2 NAD+ + H2O <=> UDP-N-acetyl-D-galactosaminuronic acid + 2 NADH + 2 H+ (R06894, EC 1.1.1.-). Catalysed by UDP-N-acetyl-D-glucosamine/UDP-N-acetyl-D-galactosamine dehydrogenase: tviB.

## Further reactions
- UDP-N-acetyl-alpha-D-glucosamine => UDP-2-acetamido-2,6-dideoxy-beta-L-arabino-hexos-4-ulose. UDP-N-acetyl-alpha-D-glucosamine <=> UDP-2-acetamido-2,6-dideoxy-beta-L-arabino-hexos-4-ulose + H2O (R09697, EC 4.2.1.115). Catalysed by UDP-N-acetylglucosamine 4,6-dehydratase: pseB (L0Y14_02425).
- UDP-glucose => UDP-glucuronate. UDP-glucose + H2O + 2 NAD+ <=> UDP-glucuronate + 2 NADH + 2 H+ (R00286, EC 1.1.1.22). Catalysed by UDPglucose 6-dehydrogenase: L0Y14_14955.
- Undecaprenyl phosphate alpha-L-Ara4FN => Undecaprenyl phosphate alpha-L-Ara4N. Undecaprenyl phosphate alpha-L-Ara4FN + H2O <=> Undecaprenyl phosphate alpha-L-Ara4N + Formate (R07662, EC 3.5.1.-). Catalysed by undecaprenyl phosphate-alpha-L-ara4FN deformylase: L0Y14_08545.
- UDP-2-acetamido-2-deoxy-alpha-D-ribo-hex-3-uluronate => UDP-2-acetamido-3-amino-2,3-dideoxy-alpha-D-glucuronate. UDP-2-acetamido-2-deoxy-alpha-D-ribo-hex-3-uluronate + L-Glutamate <=> UDP-2-acetamido-3-amino-2,3-dideoxy-alpha-D-glucuronate + 2-Oxoglutarate (R10141, EC 2.6.1.98). Catalysed by UDP-2-acetamido-2-deoxy-ribo-hexuluronate aminotransferase: L0Y14_00280.
- D-glycero-alpha-D-manno-Heptose 1,7-bisphosphate => D-glycero-alpha-D-manno-Heptose 1-phosphate. D-glycero-alpha-D-manno-Heptose 1,7-bisphosphate + H2O <=> D-glycero-alpha-D-manno-Heptose 1-phosphate + Orthophosphate (R09771, EC 3.1.3.83). Catalysed by D-glycero-D-manno-heptose 1,7-bisphosphate phosphatase: gmhB.
- UDP-N-acetyl-alpha-D-glucosamine <=> UDP-N-acetyl-D-mannosamine (R00420, EC 5.1.3.14). Catalysed by UDP-N-acetylglucosamine 2-epimerase (non-hydrolysing): wecB (L0Y14_09795).
- D-Glucose 1-phosphate <=> UDP-glucose. UTP + D-Glucose 1-phosphate <=> Diphosphate + UDP-glucose (R00289, EC 2.7.7.9). Catalysed by UTP--glucose-1-phosphate uridylyltransferase: galU (L0Y14_11185).
- N-Acetyl-alpha-D-glucosamine 1-phosphate => UDP-N-acetyl-alpha-D-glucosamine. UTP + N-Acetyl-alpha-D-glucosamine 1-phosphate <=> Diphosphate + UDP-N-acetyl-alpha-D-glucosamine (R00416, EC 2.7.7.23). Catalysed by bifunctional UDP-N-acetylglucosamine pyrophosphorylase / glucosamine-1-phosphate N-acetyltransferase: glmU (L0Y14_16225).

## Modules complete in this genome
- CMP-KDO biosynthesis, ribulose-5P => CMP-KDO (M00063)
- dTDP-L-Rha biosynthesis, Glc-1P => dTDP-L-Rha (M00793)
